Carbohydrate-active enzymes of one genome, by CAZy family (locus or protein name [GenBank protein]).
Glycoside Hydrolases (GH) in 5 proteins; GlycosylTransferases (GT) in 8 proteins; Polysaccharide Lyases (PL) in 2 proteins; Auxiliary Activitys (AA) in 1 proteins; Carbohydrate-Binding Modules (CBM) in 2 proteins

GH16 (1): PBCVNEJV4_110R (Ne-jv-4_110R) [AGE57199.1]
GH18 (1): PBCVNEJV4_298R (Ne-jv-4_298R) [AGE57277.1]
GH46 (1): PBCVNEJV4_337L (Ne-jv-4_337L) [AGE57293.1]
GH51 (1): PBCVNEJV4_111L (Ne-jv-4_111L) [AGE57200.1]
GT2 (3): PBCVNEJV4_124R (Ne-jv-4_124R) [AGE57205.1]; PBCVNEJV4_108L (Ne-jv-4_108L) [AGE57198.1]; PBCVNEJV4_250R (Ne-jv-4_250R) [AGE57260.1]
GT4 (1): PBCVNEJV4_631L (Ne-jv-4_631L) [AGE57432.1]
GT114 (1): PBCVNEJV4_085L (Ne-jv-4_085L) [AGE57184.1]
GTnc (2): PBCVNEJV4_082R (Ne-jv-4_082R) [AGE57183.1]; PBCVNEJV4_073L (Ne-jv-4_073L) [AGE57179.1]
GTnc+GTnc (1): PBCVNEJV4_074R (Ne-jv-4_074R) [AGE57180.1]
PL14 (2): PBCVNEJV4_246L (Ne-jv-4_246L) [AGE57258.1]; PBCVNEJV4_648L (Ne-jv-4_648L) [AGE57440.1]
AA15+CBM14 (1): PBCVNEJV4_390L (Ne-jv-4_390L) [AGE57316.1]
CBM2+GH18+GH18 (1): PBCVNEJV4_205R (Ne-jv-4_205R) [AGE57241.1]

The entry described above is Paramecium bursaria Chlorella virus NE-JV-4.